Fatty acid beta-oxidation in Paenarthrobacter aurescens

Class: Lipid metabolism. Proteins placed by automatic annotation (unreviewed entries).

Member: 3-hydroxyacyl-CoA dehydrogenase (EC 1.1.1.35). Genes: AAU01_08730 (A0A4Y3NGD6)
  a (3S)-3-hydroxyacyl-CoA + NAD(+) = a 3-oxoacyl-CoA + NADH + H(+) [RHEA:22432]
